Protein glycosylation in Electrophorus electricus (part 1 of 2)

Class: Protein modification. Proteins placed by automatic annotation (unreviewed entries).

Member: alpha-1,3-mannosyl-glycoprotein 2-beta-N-acetylglucosaminyltransferase (EC 2.4.1.101). Genes: mgat1b (A0A4W4GLX6), mgat1a (A0A4W4GYX9)
  N(4)-(alpha-D-Man-(1->3)-[alpha-D-Man-(1->3)-[alpha-D-Man-(1->6)]-alpha-D-Man-(1->6)]-beta-D-Man-(1->4)-beta-D-GlcNAc-(1->4)-beta-D-GlcNAc)-L-asparaginyl-[protein] (N-glucan mannose isomer 5A1,2) + UDP-N-acetyl-alpha-D-glucosamine = N(4)-{beta-D-GlcNAc-(1->2)-alpha-D-Man-(1->3)-[alpha-D-Man-(1->3)-[alpha-D-Man-(1->6)]-alpha-D-Man-(1->6)]-beta-D-Man-(1->4)-beta-D-GlcNAc-(1->4)-beta-D-GlcNAc}-L-asparaginyl-[protein] + UDP + H(+) [RHEA:11456]
Member: glycoprotein 6-alpha-L-fucosyltransferase (EC 2.4.1.68). Genes: fut8a (A0A4W4E6P3), fut8b (A0A4W4FK38)
  N(4)-{beta-D-GlcNAc-(1->2)-alpha-D-Man-(1->3)-[beta-D-GlcNAc-(1->2)-alpha-D-Man-(1->6)]-beta-D-Man-(1->4)-beta-D-GlcNAc-(1->4)-beta-D-GlcNAc}-L-asparaginyl-[protein] + GDP-beta-L-fucose = an N(4)-{beta-D-GlcNAc-(1->2)-alpha-D-Man-(1->3)-[beta-D-GlcNAc-(1->2)-alpha-D-Man-(1->6)]-beta-D-Man-(1->4)-beta-D-GlcNAc-(1->4)-[alpha-L-Fuc-(1->6)]-beta-D-GlcNAc}-L-asparaginyl-[protein] + GDP + H(+) [RHEA:12985]
Member: UDP-N-acetylglucosamine--dolichyl-phosphate N-acetylglucosaminephosphotransferase (EC 2.7.8.15). Genes: DPAGT1 (A0A4W4FXL3)
  a di-trans,poly-cis-dolichyl phosphate + UDP-N-acetyl-alpha-D-glucosamine = an N-acetyl-alpha-D-glucosaminyl-diphospho-di-trans,poly-cis-dolichol + UMP [RHEA:13289]
Member: dolichyldiphosphatase (EC 3.6.1.43). Genes: DOLPP1 (A0A4W4ELP9)
  a di-trans,poly-cis-dolichyl diphosphate + H2O = a di-trans,poly-cis-dolichyl phosphate + phosphate + H(+) [RHEA:14385]
Member: xylosylprotein 4-beta-galactosyltransferase (EC 2.4.1.133). Genes: B4GALT7 (A0A4W4G375)
  3-O-(beta-D-xylosyl)-L-seryl-[protein] + UDP-alpha-D-galactose = 3-O-(beta-D-galactosyl-(1->4)-beta-D-xylosyl)-L-seryl-[protein] + UDP + H(+) [RHEA:15297]
Member: N-acetylgalactosaminide beta-1,3-galactosyltransferase (EC 2.4.1.122). Genes: c1galt1lb (A0A4W4ECE6), c1galt1la (A0A4W4GTI0)
  an N-acetyl-alpha-D-galactosaminyl derivative + UDP-alpha-D-galactose = a beta-D-galactosyl-(1->3)-N-acetyl-alpha-D-galactosaminyl derivative + UDP + H(+) [RHEA:15621]
Member: alpha-1,6-mannosyl-glycoprotein 6-beta-N-acetylglucosaminyltransferase (EC 2.4.1.155). Genes: LOC113587790 (A0A4W4FDD1), ENSEEEG00000022227.2 (A0A4W4HB08), MGAT5 (A0A4W4HL30)
  N(4)-{beta-D-GlcNAc-(1->2)-[beta-D-GlcNAc-(1->4)]-alpha-D-Man-(1->3)-[beta-D-GlcNAc-(1->2)-alpha-D-Man-(1->6)]-beta-D-Man-(1->4)-beta-D-GlcNAc-(1->4)-beta-D-GlcNAc}-L-asparaginyl-[protein] + UDP-N-acetyl-alpha-D-glucosamine = N(4)-{beta-D-GlcNAc-(1->2)-[beta-D-GlcNAc-(1->4)]-alpha-D-Man-(1->3)-[beta-D-GlcNAc-(1->2)-[beta-D-GlcNAc-(1->6)]-alpha-D-Man-(1->6)]-beta-D-Man-(1->4)-beta-D-GlcNAc-(1->4)-beta-D-GlcNAc}-L-asparaginyl-[protein] + UDP + H(+) [RHEA:16921]
Member: dolichyl-phosphate-mannose--protein mannosyltransferase (EC 2.4.1.109). Genes: POMT2 (A0A4W4GD84)
  a di-trans,poly-cis-dolichyl beta-D-mannosyl phosphate + L-seryl-[protein] = 3-O-(alpha-D-mannosyl)-L-seryl-[protein] + a di-trans,poly-cis-dolichyl phosphate + H(+) [RHEA:17377]
  a di-trans,poly-cis-dolichyl beta-D-mannosyl phosphate + L-threonyl-[protein] = 3-O-(alpha-D-mannosyl)-L-threonyl-[protein] + a di-trans,poly-cis-dolichyl phosphate + H(+) [RHEA:53396]
Member: N-acetyllactosamine synthase (EC 2.4.1.90). Genes: si:dkey-199f5.8 (A0A4W4FIP4), B4GALT4 (A0A4W4G8I7), B4GALT2 (A0A4W4GBC0), B4GALT1 (A0A4W4GGJ8)
  N-acetyl-D-glucosamine + UDP-alpha-D-galactose = beta-D-galactosyl-(1->4)-N-acetyl-D-glucosamine + UDP + H(+) [RHEA:17745]
Member: N-acetyllactosamine synthase (EC 2.4.1.90); neolactotriaosylceramide beta-1,4-galactosyltransferase (EC 2.4.1.275); beta-N-acetylglucosaminylglycopeptide beta-1,4-galactosyltransferase (EC 2.4.1.38). Genes: B4GALT3 (A0A4W4EPU8)
  N-acetyl-D-glucosamine + UDP-alpha-D-galactose = beta-D-galactosyl-(1->4)-N-acetyl-D-glucosamine + UDP + H(+) [RHEA:17745]
  a beta-D-GlcNAc-(1->3)-beta-D-Gal-(1->4)-beta-D-Glc-(1<->1)-Cer(d18:1(4E)) + UDP-alpha-D-galactose = a neolactoside nLc4Cer(d18:1(4E)) + UDP + H(+) [RHEA:31499]
  an N-acetyl-beta-D-glucosaminyl derivative + UDP-alpha-D-galactose = a beta-D-galactosyl-(1->4)-N-acetyl-beta-D-glucosaminyl derivative + UDP + H(+) [RHEA:22932]
  a neolactoside IV(3)-beta-GlcNAc-nLc4Cer + UDP-alpha-D-galactose = a neolactoside nLc6Cer + UDP + H(+) [RHEA:62548]
  a beta-D-glucosylceramide + UDP-alpha-D-galactose = a beta-D-galactosyl-(1->4)-beta-D-glucosyl-(1<->1)-ceramide + UDP + H(+) [RHEA:62552]
Member: N-acetylglucosaminyl-proteoglycan 4-beta-glucuronosyltransferase (EC 2.4.1.225); glucuronosyl-N-acetylglucosaminyl-proteoglycan 4-alpha-N-acetylglucosaminyltransferase (EC 2.4.1.224). Genes: ext1a (A0A4W4E3F3), LOC113591568 (A0A4W4EWE0), ext1b (A0A4W4GRJ4)
  3-O-{alpha-D-GlcNAc-[(1->4)-beta-D-GlcA-(1->4)-alpha-D-GlcNAc](n)-(1->4)-beta-D-GlcA-(1->3)-beta-D-Gal-(1->3)-beta-D-Gal-(1->4)-beta-D-Xyl}-L-seryl-[protein] + UDP-alpha-D-glucuronate = 3-O-{[(1->4)-beta-D-GlcA-(1->4)-alpha-D-GlcNAc](n+1)-(1->4)-beta-D-GlcA-(1->3)-beta-D-Gal-(1->3)-beta-D-Gal-(1->4)-beta-D-Xyl}-L-seryl-[protein] + UDP + H(+) [RHEA:20908]
  3-O-{[(1->4)-beta-D-GlcA-(1->4)-alpha-D-GlcNAc](n)-(1->4)-beta-D-GlcA-(1->3)-beta-D-Gal-(1->3)-beta-D-Gal-(1->4)-beta-D-Xyl}-L-seryl-[protein] + UDP-N-acetyl-alpha-D-glucosamine = 3-O-{alpha-D-GlcNAc-[(1->4)-beta-D-GlcA-(1->4)-alpha-D-GlcNAc](n)-(1->4)-beta-D-GlcA-(1->3)-beta-D-Gal-(1->3)-beta-D-Gal-(1->4)-beta-D-Xyl}-L-seryl-[protein] + UDP + H(+) [RHEA:16213]
Member: dolichyl-phosphate beta-D-mannosyltransferase (EC 2.4.1.83). Genes: DPM1 (A0A4W4ETK8)
  a di-trans,poly-cis-dolichyl phosphate + GDP-alpha-D-mannose = a di-trans,poly-cis-dolichyl beta-D-mannosyl phosphate + GDP [RHEA:21184]
Member: dolichyl-diphosphooligosaccharide--protein glycotransferase (EC 2.4.99.18). Genes: STT3A (A0A4W4FCZ2), STT3B (A0A4W4HLR1)
  a di-trans,poly-cis-dolichyl diphosphooligosaccharide + L-asparaginyl-[protein] = N(4)-(oligosaccharide-(1->4)-N-acetyl-beta-D-glucosaminyl-(1->4)-N-acetyl-beta-D-glucosaminyl)-L-asparaginyl-[protein] + a di-trans,poly-cis-dolichyl diphosphate + H(+) [RHEA:22980]
Member: galactosylgalactosylxylosylprotein 3-beta-glucuronosyltransferase (EC 2.4.1.135). Genes: B3GAT2 (A0A4W4DQ59), B3GAT1 (A0A4W4FCI4), b3gat1a (A0A4W4FZ93), B3GAT3 (A0A4W4HK87)
  3-O-(beta-D-galactosyl-(1->3)-beta-D-galactosyl-(1->4)-beta-D-xylosyl)-L-seryl-[protein] + UDP-alpha-D-glucuronate = 3-O-(beta-D-GlcA-(1->3)-beta-D-Gal-(1->3)-beta-D-Gal-(1->4)-beta-D-Xyl)-L-seryl-[protein] + UDP + H(+) [RHEA:24168]
Member: GDP-Man:Man1GlcNAc2-PP-dolichol alpha-1,3-mannosyltransferase (EC 2.4.1.132); GDP-Man:Man2GlcNAc2-PP-dolichol alpha-1,6-mannosyltransferase (EC 2.4.1.257). Genes: ALG2 (A0A4W4GUK6)
  a beta-D-Man-(1->4)-beta-D-GlcNAc-(1->4)-alpha-D-GlcNAc-diphospho-di-trans,poly-cis-dolichol + GDP-alpha-D-mannose = an alpha-D-Man-(1->3)-beta-D-Man-(1->4)-beta-D-GlcNAc-(1->4)-alpha-D-GlcNAc-diphospho-di-trans,poly-cis-dolichol + GDP + H(+) [RHEA:29515]
  an alpha-D-Man-(1->3)-beta-D-Man-(1->4)-beta-D-GlcNAc-(1->4)-alpha-D-GlcNAc-diphospho-di-trans,poly-cis-dolichol + GDP-alpha-D-mannose = an alpha-D-Man-(1->3)-[alpha-D-Man-(1->6)]-beta-D-Man-(1->4)-beta-D-GlcNAc-(1->4)-alpha-D-GlcNAc-diphospho-di-trans,poly-cis-dolichol + GDP + H(+) [RHEA:29519]
  a beta-D-Man-(1->4)-beta-D-GlcNAc-(1->4)-alpha-D-GlcNAc-diphospho-di-trans,poly-cis-dolichol + GDP-alpha-D-mannose = an alpha-D-Man-(1->6)-beta-D-Man-(1->4)-beta-D-GlcNAc-(1->4)-alpha-D-GlcNAc-diphospho-di-trans,poly-cis-dolichol + GDP + H(+) [RHEA:79023]
  an alpha-D-Man-(1->6)-beta-D-Man-(1->4)-beta-D-GlcNAc-(1->4)-alpha-D-GlcNAc-diphospho-di-trans,poly-cis-dolichol + GDP-alpha-D-mannose = an alpha-D-Man-(1->3)-[alpha-D-Man-(1->6)]-beta-D-Man-(1->4)-beta-D-GlcNAc-(1->4)-alpha-D-GlcNAc-diphospho-di-trans,poly-cis-dolichol + GDP + H(+) [RHEA:79027]
Member: GDP-Man:Man2GlcNAc2-PP-dolichol alpha-1,6-mannosyltransferase (EC 2.4.1.257); GDP-Man:Man1GlcNAc2-PP-dolichol alpha-1,3-mannosyltransferase (EC 2.4.1.132). Genes: ALG2 (A0A4W4GP07)
  an alpha-D-Man-(1->3)-beta-D-Man-(1->4)-beta-D-GlcNAc-(1->4)-alpha-D-GlcNAc-diphospho-di-trans,poly-cis-dolichol + GDP-alpha-D-mannose = an alpha-D-Man-(1->3)-[alpha-D-Man-(1->6)]-beta-D-Man-(1->4)-beta-D-GlcNAc-(1->4)-alpha-D-GlcNAc-diphospho-di-trans,poly-cis-dolichol + GDP + H(+) [RHEA:29519]
  a beta-D-Man-(1->4)-beta-D-GlcNAc-(1->4)-alpha-D-GlcNAc-diphospho-di-trans,poly-cis-dolichol + GDP-alpha-D-mannose = an alpha-D-Man-(1->3)-beta-D-Man-(1->4)-beta-D-GlcNAc-(1->4)-alpha-D-GlcNAc-diphospho-di-trans,poly-cis-dolichol + GDP + H(+) [RHEA:29515]
  a beta-D-Man-(1->4)-beta-D-GlcNAc-(1->4)-alpha-D-GlcNAc-diphospho-di-trans,poly-cis-dolichol + GDP-alpha-D-mannose = an alpha-D-Man-(1->6)-beta-D-Man-(1->4)-beta-D-GlcNAc-(1->4)-alpha-D-GlcNAc-diphospho-di-trans,poly-cis-dolichol + GDP + H(+) [RHEA:79023]
  an alpha-D-Man-(1->6)-beta-D-Man-(1->4)-beta-D-GlcNAc-(1->4)-alpha-D-GlcNAc-diphospho-di-trans,poly-cis-dolichol + GDP-alpha-D-mannose = an alpha-D-Man-(1->3)-[alpha-D-Man-(1->6)]-beta-D-Man-(1->4)-beta-D-GlcNAc-(1->4)-alpha-D-GlcNAc-diphospho-di-trans,poly-cis-dolichol + GDP + H(+) [RHEA:79027]
Member: GDP-Man:Man3GlcNAc2-PP-dolichol alpha-1,2-mannosyltransferase (EC 2.4.1.131). Genes: ALG11 (A0A4W4EX63)
  an alpha-D-Man-(1->3)-[alpha-D-Man-(1->6)]-beta-D-Man-(1->4)-beta-D-GlcNAc-(1->4)-alpha-D-GlcNAc-diphospho-di-trans,poly-cis-dolichol + 2 GDP-alpha-D-mannose = an alpha-D-Man-(1->2)-alpha-D-Man-(1->2)-alpha-D-Man-(1->3)-[alpha-D-Man-(1->6)]-beta-D-Man-(1->4)-beta-D-GlcNAc-(1->4)-alpha-D-GlcNAc-diphospho-di-trans,poly-cis-dolichol + 2 GDP + 2 H(+) [RHEA:29523]
Member: dolichyl-P-Man:Man5GlcNAc2-PP-dolichol alpha-1,3-mannosyltransferase (EC 2.4.1.258). Genes: ALG3 (A0A4W4EQZ9)
  an alpha-D-Man-(1->2)-alpha-D-Man-(1->2)-alpha-D-Man-(1->3)-[alpha-D-Man-(1->6)]-beta-D-Man-(1->4)-beta-D-GlcNAc-(1->4)-alpha-D-GlcNAc-diphospho-di-trans,poly-cis-dolichol + a di-trans,poly-cis-dolichyl beta-D-mannosyl phosphate = an alpha-D-Man-(1->2)-alpha-D-Man-(1->2)-alpha-D-Man-(1->3)-[alpha-D-Man-(1->3)-alpha-D-Man-(1->6)]-beta-D-Man-(1->4)-beta-D-GlcNAc-(1->4)-alpha-D-GlcNAc-diphospho-di-trans,poly-cis-dolichol + a di-trans,poly-cis-dolichyl phosphate + H(+) [RHEA:29527]
Member: dolichyl-P-Man:Man7GlcNAc2-PP-dolichol alpha-1,6-mannosyltransferase (EC 2.4.1.260). Genes: ALG12 (A0A4W4H2F1)
  an alpha-D-Man-(1->2)-alpha-D-Man-(1->2)-alpha-D-Man-(1->3)-[alpha-D-Man-(1->2)-alpha-D-Man-(1->3)-alpha-D-Man-(1->6)]-beta-D-Man-(1->4)-beta-D-GlcNAc-(1->4)-alpha-D-GlcNAc-diphospho-di-trans,poly-cis-dolichol + a di-trans,poly-cis-dolichyl beta-D-mannosyl phosphate = an alpha-D-Man-(1->2)-alpha-D-Man-(1->2)-alpha-D-Man-(1->3)-[alpha-D-Man-(1->2)-alpha-D-Man-(1->3)-[alpha-D-Man-(1->6)]-alpha-D-Man-(1->6)]-beta-D-Man-(1->4)-beta-D-GlcNAc-(1->4)-alpha-D-GlcNAc-diphospho-di-trans,poly-cis-dolichol + a di-trans,poly-cis-dolichyl phosphate + H(+) [RHEA:29535]
Member: dolichyl-P-Glc:Man9GlcNAc2-PP-dolichol alpha-1,3-glucosyltransferase (EC 2.4.1.267). Genes: ALG6 (A0A4W4GT33)
  an alpha-D-Man-(1->2)-alpha-D-Man-(1->2)-alpha-D-Man-(1->3)-[alpha-D-Man-(1->2)-alpha-D-Man-(1->3)-[alpha-D-Man-(1->2)-alpha-D-Man-(1->6)]-alpha-D-Man-(1->6)]-beta-D-Man-(1->4)-beta-D-GlcNAc-(1->4)-alpha-D-GlcNAc-diphospho-di-trans,poly-cis-dolichol + a di-trans,poly-cis-dolichyl beta-D-glucosyl phosphate = an alpha-D-Glc-(1->3)-alpha-D-Man-(1->2)-alpha-D-Man-(1->2)-alpha-D-Man-(1->3)-[alpha-D-Man-(1->2)-alpha-D-Man-(1->3)-[alpha-D-Man-(1->2)-alpha-D-Man-(1->6)]-alpha-D-Man-(1->6)]-beta-D-Man-(1->4)-beta-D-GlcNAc-(1->4)-alpha-D-GlcNAc-diphospho-di-trans,poly-cis-dolichol + a di-trans,poly-cis-dolichyl phosphate + H(+) [RHEA:30635]
Member: glucosylceramide beta-1,4-galactosyltransferase (EC 2.4.1.274). Genes: B4GALT6 (A0A4W4DP37), B4GALT5 (A0A4W4GW69)
  a beta-D-glucosyl-(1<->1')-N-acylsphing-4-enine + UDP-alpha-D-galactose = a beta-D-Gal-(1->4)-beta-D-Glc-(1<->1)-Cer(d18:1(4E)) + UDP + H(+) [RHEA:31495]
Member: protein O-mannose beta-1,4-N-acetylglucosaminyltransferase (EC 2.4.1.312). Genes: POMGNT2 (A0A4W4FHN0)
  3-O-(alpha-D-mannosyl)-L-threonyl-[protein] + UDP-N-acetyl-alpha-D-glucosamine = 3-O-(N-acetyl-beta-D-glucosaminyl-(1->4)-alpha-D-mannosyl)-L-threonyl-[protein] + UDP + H(+) [RHEA:37663]
Member. Genes: B4GAT1 (A0A4W4G9A9)
  3-O-[beta-D-Xyl-(1->4)-Rib-ol-P-Rib-ol-P-3-beta-D-GalNAc-(1->3)-beta-D-GlcNAc-(1->4)-(O-6-P-alpha-D-Man)]-Thr-[protein] + UDP-alpha-D-glucuronate = 3-O-[beta-D-GlcA-(1->3)-beta-D-Xyl-(1->4)-Rib-ol-P-Rib-ol-P-3-beta-D-GalNAc-(1->3)-beta-D-GlcNAc-(1->4)-(O-6-P-alpha-D-Man)]-Thr-[protein] + UDP + H(+) [RHEA:46860]
Member: polypeptide N-acetylgalactosaminyltransferase (EC 2.4.1.41). Genes: GALNT2 (A0A4W4E6W7), GALNT16 (A0A4W4EAY0), GALNT10 (A0A4W4FUE5), GALNTL6 (A0A4W4GKV0), GALNT3 (A0A4W4GLB5), GALNT6 (A0A4W4GUB7), GALNT11 (A0A4W4H8U8), GALNT14 (A0A4W4HIN7)
  L-threonyl-[protein] + UDP-N-acetyl-alpha-D-galactosamine = a 3-O-[N-acetyl-alpha-D-galactosaminyl]-L-threonyl-[protein] + UDP + H(+) [RHEA:52424]
  L-seryl-[protein] + UDP-N-acetyl-alpha-D-galactosamine = a 3-O-[N-acetyl-alpha-D-galactosaminyl]-L-seryl-[protein] + UDP + H(+) [RHEA:23956]
Member: ditrans,polycis-polyprenyl diphosphate synthase [(2E,6E)-farnesyl diphosphate specific] (EC 2.5.1.87). Genes: NUS1 (A0A4W4ES27)
  n isopentenyl diphosphate + (2E,6E)-farnesyl diphosphate = a di-trans,poly-cis-polyprenyl diphosphate + n diphosphate [RHEA:53008]
Member: dolichyl-phosphate-mannose--protein mannosyltransferase (EC 2.4.1.109). Genes: POMT1 (A0A4W4FUA2)
  a di-trans,poly-cis-dolichyl beta-D-mannosyl phosphate + L-threonyl-[protein] = 3-O-(alpha-D-mannosyl)-L-threonyl-[protein] + a di-trans,poly-cis-dolichyl phosphate + H(+) [RHEA:53396]
  a di-trans,poly-cis-dolichyl beta-D-mannosyl phosphate + L-seryl-[protein] = 3-O-(alpha-D-mannosyl)-L-seryl-[protein] + a di-trans,poly-cis-dolichyl phosphate + H(+) [RHEA:17377]
Member: D-ribitol-5-phosphate cytidylyltransferase (EC 2.7.7.40). Genes: CRPPA (A0A4W4E6T1)
  D-ribose 5-phosphate + CTP + H(+) = CDP-D-ribose + diphosphate [RHEA:53872]
  D-ribitol 5-phosphate + CTP + H(+) = CDP-L-ribitol + diphosphate [RHEA:12456]
  D-ribulose 5-phosphate + CTP + H(+) = CDP-D-ribulose + diphosphate [RHEA:53612]
Member. Genes: POMGNT1 (A0A4W4F1N9)
  3-O-(alpha-D-mannosyl)-L-threonyl-[protein] + UDP-N-acetyl-alpha-D-glucosamine = 3-O-(N-acetyl-beta-D-glucosaminyl-(1->2)-alpha-D-mannosyl)-L-threonyl-[protein] + UDP + H(+) [RHEA:54128]
Member: 4-galactosyl-N-acetylglucosaminide 3-alpha-L-fucosyltransferase (EC 2.4.1.152). Genes: ENSEEEG00000013228.2 (A0A4W4FR44)
  an N-acetyl-alpha-neuraminyl-(2->3)-beta-D-galactosyl-(1->4)-N-acetyl-beta-D-glucosaminyl derivative + GDP-beta-L-fucose = an alpha-Neu5Ac-(2->3)-beta-D-Gal-(1->4)-[alpha-L-Fuc-(1->3)]-beta-D-GlcNAc derivative + GDP + H(+) [RHEA:56076]
  a beta-D-galactosyl-(1->4)-N-acetyl-beta-D-glucosaminyl derivative + GDP-beta-L-fucose = a beta-D-galactosyl-(1->4)-[alpha-L-fucosyl-(1->3)]-N-acetyl-beta-D-glucosaminyl derivative + GDP + H(+) [RHEA:14257]
  a neolactoside nLc4Cer + GDP-beta-L-fucose = a neolactoside III(3)-alpha-Fuc-nLc4Cer + GDP + H(+) [RHEA:48376]
  an alpha-Neu5Ac-(2->3)-beta-D-Gal-(1->4)-beta-D-GlcNAc-(1->3)-beta-D-Gal-(1->4)-beta-D-GlcNAc derivative + GDP-beta-L-fucose = an alpha-Neu5Ac-(2->3)-beta-D-Gal-(1->4)-beta-D-GlcNAc-(1->3)-beta-D-Gal-(1->4)-[alpha-L-Fuc-(1->3)]-beta-D-GlcNAc derivative + GDP + H(+) [RHEA:68044]
  alpha-D-galactosyl-(1->3)-beta-D-galactosyl-(1->4)-N-acetyl-beta-D-glucosaminyl-(1->3)-beta-D-galactosyl-(1->4)-beta-D-glucosyl-(1<->1')-ceramide + GDP-beta-L-fucose = a neolactoside IV(3)-alpha-Gal,III(3)-alpha-Fuc-nLc4Cer + GDP + H(+) [RHEA:48380]
  alpha-N-glycoloylneuraminosyl-(2->3)-beta-D-galactosyl-(1->4)-N-acetyl-beta-D-glucosaminyl-(1->3)-beta-D-galactosyl-(1->4)-N-acetyl-beta-D-glucosaminyl-(1->3)-beta-D-galactosyl-(1->4)-beta-D-glucosyl-(1<->1')-ceramide + GDP-beta-L-fucose = alpha-N-glycoloylneuraminosyl-(2->3)-beta-D-galactosyl-(1->4)-N-acetyl-beta-D-glucosaminyl-(1->3)-beta-D-galactosyl-(1->4)-[alpha-L-fucosyl-(1->3)]-N-acetyl-beta-D-glucosaminyl-(1->3)-beta-D-galactosyl-(1->4)-beta-D-glucosyl-(1<->1')-ceramide + GDP + H(+) [RHEA:48388]
  an alpha-L-Fuc-(1->2)-beta-D-Gal-(1->4)-beta-D-GlcNAc derivative + GDP-beta-L-fucose = an alpha-L-Fuc-(1->2)-beta-D-Gal-(1->4)-[alpha-L-Fuc-(1->3)]-beta-D-GlcNAc derivative + GDP + H(+) [RHEA:77191]
  beta-D-Gal-(1->4)-beta-D-GlcNAc-(1->3)-beta-D-Gal-(1->4)-D-Glc + GDP-beta-L-fucose = beta-D-Gal-(1->4)-[alpha-L-Fuc-(1->3)]-beta-D-GlcNAc-(1->3)-beta-D-Gal-(1->4)-D-Glc + GDP + H(+) [RHEA:77187]
Member: 4-galactosyl-N-acetylglucosaminide 3-alpha-L-fucosyltransferase (EC 2.4.1.152). Genes: FUT9 (A0A4W4EI92)
  an N-acetyl-alpha-neuraminyl-(2->3)-beta-D-galactosyl-(1->4)-N-acetyl-beta-D-glucosaminyl derivative + GDP-beta-L-fucose = an alpha-Neu5Ac-(2->3)-beta-D-Gal-(1->4)-[alpha-L-Fuc-(1->3)]-beta-D-GlcNAc derivative + GDP + H(+) [RHEA:56076]
  a beta-D-galactosyl-(1->4)-N-acetyl-beta-D-glucosaminyl derivative + GDP-beta-L-fucose = a beta-D-galactosyl-(1->4)-[alpha-L-fucosyl-(1->3)]-N-acetyl-beta-D-glucosaminyl derivative + GDP + H(+) [RHEA:14257]
  a neolactoside nLc4Cer + GDP-beta-L-fucose = a neolactoside III(3)-alpha-Fuc-nLc4Cer + GDP + H(+) [RHEA:48376]
  an alpha-Neu5Ac-(2->3)-beta-D-Gal-(1->4)-beta-D-GlcNAc-(1->3)-beta-D-Gal-(1->4)-beta-D-GlcNAc derivative + GDP-beta-L-fucose = an alpha-Neu5Ac-(2->3)-beta-D-Gal-(1->4)-beta-D-GlcNAc-(1->3)-beta-D-Gal-(1->4)-[alpha-L-Fuc-(1->3)]-beta-D-GlcNAc derivative + GDP + H(+) [RHEA:68044]
  alpha-N-glycoloylneuraminosyl-(2->3)-beta-D-galactosyl-(1->4)-N-acetyl-beta-D-glucosaminyl-(1->3)-beta-D-galactosyl-(1->4)-N-acetyl-beta-D-glucosaminyl-(1->3)-beta-D-galactosyl-(1->4)-beta-D-glucosyl-(1<->1')-ceramide + GDP-beta-L-fucose = alpha-N-glycoloylneuraminosyl-(2->3)-beta-D-galactosyl-(1->4)-N-acetyl-beta-D-glucosaminyl-(1->3)-beta-D-galactosyl-(1->4)-[alpha-L-fucosyl-(1->3)]-N-acetyl-beta-D-glucosaminyl-(1->3)-beta-D-galactosyl-(1->4)-beta-D-glucosyl-(1<->1')-ceramide + GDP + H(+) [RHEA:48388]
  beta-D-Gal-(1->4)-beta-D-GlcNAc-(1->3)-beta-D-Gal-(1->4)-D-Glc + GDP-beta-L-fucose = beta-D-Gal-(1->4)-[alpha-L-Fuc-(1->3)]-beta-D-GlcNAc-(1->3)-beta-D-Gal-(1->4)-D-Glc + GDP + H(+) [RHEA:77187]
  alpha-D-galactosyl-(1->3)-beta-D-galactosyl-(1->4)-N-acetyl-beta-D-glucosaminyl-(1->3)-beta-D-galactosyl-(1->4)-beta-D-glucosyl-(1<->1')-ceramide + GDP-beta-L-fucose = a neolactoside IV(3)-alpha-Gal,III(3)-alpha-Fuc-nLc4Cer + GDP + H(+) [RHEA:48380]
  an alpha-L-Fuc-(1->2)-beta-D-Gal-(1->4)-beta-D-GlcNAc derivative + GDP-beta-L-fucose = an alpha-L-Fuc-(1->2)-beta-D-Gal-(1->4)-[alpha-L-Fuc-(1->3)]-beta-D-GlcNAc derivative + GDP + H(+) [RHEA:77191]
Member: 4-galactosyl-N-acetylglucosaminide 3-alpha-L-fucosyltransferase (EC 2.4.1.152). Genes: LOC113587844 (A0A4W4FXA5)
  an N-acetyl-alpha-neuraminyl-(2->3)-beta-D-galactosyl-(1->4)-N-acetyl-beta-D-glucosaminyl derivative + GDP-beta-L-fucose = an alpha-Neu5Ac-(2->3)-beta-D-Gal-(1->4)-[alpha-L-Fuc-(1->3)]-beta-D-GlcNAc derivative + GDP + H(+) [RHEA:56076]
  a beta-D-galactosyl-(1->4)-N-acetyl-beta-D-glucosaminyl derivative + GDP-beta-L-fucose = a beta-D-galactosyl-(1->4)-[alpha-L-fucosyl-(1->3)]-N-acetyl-beta-D-glucosaminyl derivative + GDP + H(+) [RHEA:14257]
  an alpha-Neu5Ac-(2->3)-beta-D-Gal-(1->4)-beta-D-GlcNAc-(1->3)-beta-D-Gal-(1->4)-beta-D-GlcNAc derivative + GDP-beta-L-fucose = an alpha-Neu5Ac-(2->3)-beta-D-Gal-(1->4)-beta-D-GlcNAc-(1->3)-beta-D-Gal-(1->4)-[alpha-L-Fuc-(1->3)]-beta-D-GlcNAc derivative + GDP + H(+) [RHEA:68044]
  a neolactoside nLc4Cer + GDP-beta-L-fucose = a neolactoside III(3)-alpha-Fuc-nLc4Cer + GDP + H(+) [RHEA:48376]
  alpha-D-galactosyl-(1->3)-beta-D-galactosyl-(1->4)-N-acetyl-beta-D-glucosaminyl-(1->3)-beta-D-galactosyl-(1->4)-beta-D-glucosyl-(1<->1')-ceramide + GDP-beta-L-fucose = a neolactoside IV(3)-alpha-Gal,III(3)-alpha-Fuc-nLc4Cer + GDP + H(+) [RHEA:48380]
  beta-D-Gal-(1->4)-beta-D-GlcNAc-(1->3)-beta-D-Gal-(1->4)-D-Glc + GDP-beta-L-fucose = beta-D-Gal-(1->4)-[alpha-L-Fuc-(1->3)]-beta-D-GlcNAc-(1->3)-beta-D-Gal-(1->4)-D-Glc + GDP + H(+) [RHEA:77187]
  an alpha-L-Fuc-(1->2)-beta-D-Gal-(1->4)-beta-D-GlcNAc derivative + GDP-beta-L-fucose = an alpha-L-Fuc-(1->2)-beta-D-Gal-(1->4)-[alpha-L-Fuc-(1->3)]-beta-D-GlcNAc derivative + GDP + H(+) [RHEA:77191]
  alpha-N-glycoloylneuraminosyl-(2->3)-beta-D-galactosyl-(1->4)-N-acetyl-beta-D-glucosaminyl-(1->3)-beta-D-galactosyl-(1->4)-N-acetyl-beta-D-glucosaminyl-(1->3)-beta-D-galactosyl-(1->4)-beta-D-glucosyl-(1<->1')-ceramide + GDP-beta-L-fucose = alpha-N-glycoloylneuraminosyl-(2->3)-beta-D-galactosyl-(1->4)-N-acetyl-beta-D-glucosaminyl-(1->3)-beta-D-galactosyl-(1->4)-[alpha-L-fucosyl-(1->3)]-N-acetyl-beta-D-glucosaminyl-(1->3)-beta-D-galactosyl-(1->4)-beta-D-glucosyl-(1<->1')-ceramide + GDP + H(+) [RHEA:48388]
